A KEGG organism pathway
Organism: Chondromyces crocatus (Prokaryotes > Bacteria > Myxococcota > Chondromyces)
Projected from a reference pathway through KEGG orthologs, so not all of it need apply to this organism.

[Reaction sequence 1 (genes listed for only part of it)]
1. L-Leucine <=> 4-Methyl-2-oxopentanoate. L-Leucine + 2-Oxoglutarate <=> 4-Methyl-2-oxopentanoate + L-Glutamate (R01090, EC 2.6.1.42). Catalysed by branched-chain amino acid aminotransferase: ilvE (CMC5_072280), ilvE (CMC5_084320).
2. 4-Methyl-2-oxopentanoate + Enzyme N6-(lipoyl)lysine => [Dihydrolipoyllysine-residue (2-methylpropanoyl)transferase] S-(3-methylbutanoyl)dihydrolipoyllysine. Reaction R07601 then R07602. No gene is listed for this step.
3. [Dihydrolipoyllysine-residue (2-methylpropanoyl)transferase] S-(3-methylbutanoyl)dihydrolipoyllysine => 3-Methylbutanoyl-CoA + Enzyme N6-(dihydrolipoyl)lysine. Reaction R04097. No gene is listed for this step.
4. Enzyme N6-(dihydrolipoyl)lysine => Enzyme N6-(lipoyl)lysine. Enzyme N6-(dihydrolipoyl)lysine + NAD+ <=> Enzyme N6-(lipoyl)lysine + NADH + H+ (R07618, EC 1.8.1.4). Catalysed by dihydrolipoyl dehydrogenase: lpdA (CMC5_002800).
5. From the product of step 3: 3-Methylbutanoyl-CoA => 3-Methylcrotonyl-CoA. 3-Methylbutanoyl-CoA + FAD <=> 3-Methylcrotonyl-CoA + FADH2 (R04095, EC 1.3.8.4, 1.3.8.7). Catalysed by acyl-CoA dehydrogenase: fadE (CMC5_035010), fadE (CMC5_040120), fadE (CMC5_062100), fadE (CMC5_071760); isovaleryl-CoA dehydrogenase: fadE (CMC5_013790).
6. 3-Methylcrotonyl-CoA => 3-Methylglutaconyl-CoA. ATP + 3-Methylcrotonyl-CoA + HCO3- <=> ADP + Orthophosphate + 3-Methylglutaconyl-CoA (R04138, EC 6.4.1.4). Catalysed by 3-methylcrotonyl-CoA carboxylase alpha subunit: CMC5_030770.
7. 3-Methylglutaconyl-CoA <=> (S)-3-Hydroxy-3-methylglutaryl-CoA. (S)-3-Hydroxy-3-methylglutaryl-CoA <=> 3-Methylglutaconyl-CoA + H2O (R02085, EC 4.2.1.18). Catalysed by methylglutaconyl-CoA hydratase: CMC5_030050, paaG (CMC5_031710).
8. (S)-3-Hydroxy-3-methylglutaryl-CoA => Acetoacetate. (S)-3-Hydroxy-3-methylglutaryl-CoA <=> Acetyl-CoA + Acetoacetate (R01360, EC 4.1.3.4). Catalysed by hydroxymethylglutaryl-CoA lyase: mvaB (CMC5_050520).

[Reaction sequence 2]
1. Propanoyl-CoA => (S)-Methylmalonyl-CoA. ATP + Propanoyl-CoA + HCO3- <=> ADP + Orthophosphate + (S)-Methylmalonyl-CoA (R01859, EC 6.4.1.3). Catalysed by propionyl-CoA carboxylase beta subunit: CMC5_076290.
2. (S)-Methylmalonyl-CoA <=> (R)-Methylmalonyl-CoA. (R)-Methylmalonyl-CoA <=> (S)-Methylmalonyl-CoA (R02765, EC 5.1.99.1). Catalysed by methylmalonyl-CoA/ethylmalonyl-CoA epimerase: CMC5_075150.
3. (R)-Methylmalonyl-CoA <=> Succinyl-CoA (R00833, EC 5.4.99.2). Catalysed by methylmalonyl-CoA mutase: CMC5_053640, CMC5_053650.

[Further reactions]
- L-Leucine <=> 4-Methyl-2-oxopentanoate. L-Leucine + H2O + NAD+ <=> 4-Methyl-2-oxopentanoate + Ammonia + NADH + H+ (R01088, EC 1.4.1.9). Catalysed by leucine dehydrogenase: CMC5_007100, CMC5_032400.
- (S)-2-Methylbutanoyl-CoA => 2-Methylbut-2-enoyl-CoA. (S)-2-Methylbutanoyl-CoA + Acceptor <=> 2-Methylbut-2-enoyl-CoA + Reduced acceptor (R03172, EC 1.3.8.7). Catalysed by acyl-CoA dehydrogenase: fadE.
- 2-Methylacetoacetyl-CoA => Propanoyl-CoA + Acetyl-CoA. Propanoyl-CoA + Acetyl-CoA <=> CoA + 2-Methylacetoacetyl-CoA (R00927, EC 2.3.1.16). Catalysed by acetyl-CoA acyltransferase: atoB (CMC5_082100).
- Acetyl-CoA <=> Acetoacetyl-CoA. 2 Acetyl-CoA <=> CoA + Acetoacetyl-CoA (R00238, EC 2.3.1.16, 2.3.1.9). Catalysed by acetyl-CoA C-acetyltransferase: atoB (CMC5_036180), atoB (CMC5_053370), atoB (CMC5_080140); acetyl-CoA acyltransferase: atoB.
- Acetyl-CoA + Acetoacetyl-CoA => (S)-3-Hydroxy-3-methylglutaryl-CoA. (S)-3-Hydroxy-3-methylglutaryl-CoA + CoA <=> Acetyl-CoA + H2O + Acetoacetyl-CoA (R01978, EC 2.3.3.10). Catalysed by hydroxymethylglutaryl-CoA synthase: CMC5_030040.
- 2-Methylpropanoyl-CoA => 2-Methylprop-2-enoyl-CoA. 2-Methylpropanoyl-CoA + Acceptor <=> 2-Methylprop-2-enoyl-CoA + Reduced acceptor (R02661, EC 1.3.8.7). Catalysed by acyl-CoA dehydrogenase: fadE.
- (S)-3-Hydroxyisobutyrate <=> (S)-Methylmalonate semialdehyde. (S)-3-Hydroxyisobutyrate + NAD+ <=> (S)-Methylmalonate semialdehyde + NADH + H+ (R05066, EC 1.1.1.31). Catalysed by 3-hydroxyisobutyrate dehydrogenase: gnd (CMC5_029280).
- (S)-Methylmalonate semialdehyde => Methylmalonate. (S)-Methylmalonate semialdehyde + NAD+ + H2O <=> Methylmalonate + NADH + H+ (R03869, EC 1.2.1.3). Catalysed by aldehyde dehydrogenase (NAD+): aldA (CMC5_010990), aldA (CMC5_030260), aldA (CMC5_069450).
- Acetoacetate <=> Acetoacetyl-CoA. Succinyl-CoA + Acetoacetate <=> Succinate + Acetoacetyl-CoA (R00410, EC 2.8.3.5). Catalysed by 3-oxoacid CoA-transferase subunit A: CMC5_029210; 3-oxoacid CoA-transferase subunit B: CMC5_029200.
- L-Valine <=> 3-Methyl-2-oxobutanoic acid. L-Valine + 2-Oxoglutarate <=> 3-Methyl-2-oxobutanoic acid + L-Glutamate (R01214, EC 2.6.1.42). Catalysed by branched-chain amino acid aminotransferase: ilvE.
- L-Valine <=> 3-Methyl-2-oxobutanoic acid. L-Valine + H2O + NAD+ <=> 3-Methyl-2-oxobutanoic acid + Ammonia + NADH + H+ (R01434, EC 1.4.1.9). Catalysed by leucine dehydrogenase: CMC5_007100, CMC5_032400.
- 2-Methyl-3-oxopropanoate => Propanoyl-CoA. 2-Methyl-3-oxopropanoate + CoA + NAD+ <=> Propanoyl-CoA + CO2 + NADH + H+ (R00922, EC 1.2.1.27). Catalysed by malonate-semialdehyde dehydrogenase (acetylating) / methylmalonate-semialdehyde dehydrogenase: mmsA (CMC5_071600).
- L-Isoleucine <=> (S)-3-Methyl-2-oxopentanoic acid. L-Isoleucine + 2-Oxoglutarate <=> (S)-3-Methyl-2-oxopentanoic acid + L-Glutamate (R02199, EC 2.6.1.42). Catalysed by branched-chain amino acid aminotransferase: ilvE.
- L-3-Aminoisobutanoate <=> (S)-Methylmalonate semialdehyde. L-Alanine + (S)-Methylmalonate semialdehyde <=> Pyruvate + L-3-Aminoisobutanoate (R04187, EC 2.6.1.18). Catalysed by beta-alanine--pyruvate transaminase: CMC5_013590.
- L-3-Aminoisobutanoate <=> (S)-Methylmalonate semialdehyde. L-3-Aminoisobutanoate + 2-Oxoglutarate <=> (S)-Methylmalonate semialdehyde + L-Glutamate (R04188, EC 2.6.1.22). Catalysed by 4-aminobutyrate aminotransferase / (S)-3-amino-2-methylpropionate transaminase / 5-aminovalerate transaminase: gabT (CMC5_001060); 4-aminobutyrate aminotransferase / (S)-3-amino-2-methylpropionate transaminase: gabT (CMC5_011000), gabT (CMC5_037800).

[Compounds on the reference map, across all species]
Acetyl-CoA; Thiamin diphosphate; Succinyl-CoA; Propanoyl-CoA; L-Leucine; 3-Methyl-2-oxobutanoic acid; Acetoacetate; L-Valine; 4-Methyl-2-oxopentanoate; Acetoacetyl-CoA; 2-Methyl-3-oxopropanoate; (S)-3-Hydroxy-3-methylglutaryl-CoA; L-Isoleucine; 2-Methylpropanoyl-CoA; (S)-3-Methyl-2-oxopentanoic acid; (S)-Methylmalonyl-CoA; (R)-3-Amino-2-methylpropanoate; (R)-Methylmalonyl-CoA; Methylmalonate; 3-Methylbutanoyl-CoA; 3-Methylcrotonyl-CoA; 3-Methylglutaconyl-CoA; L-3-Aminoisobutanoate; 2-Methylacetoacetyl-CoA; 2-Methylbut-2-enoyl-CoA; 2-Methylprop-2-enoyl-CoA; (2S,3S)-3-Hydroxy-2-methylbutanoyl-CoA; Branched chain fatty acid; 3-Hydroxyisovaleryl-CoA; (S)-3-Hydroxyisobutyryl-CoA; (S)-3-Hydroxyisobutyrate; (S)-Methylmalonate semialdehyde; Enzyme N6-(lipoyl)lysine; Enzyme N6-(dihydrolipoyl)lysine; 3-Methyl-1-hydroxybutyl-ThPP; [Dihydrolipoyllysine-residue (2-methylpropanoyl)transferase] S-(3-methylbutanoyl)dihydrolipoyllysine; 2-Methyl-1-hydroxypropyl-ThPP; [Dihydrolipoyllysine-residue (2-methylpropanoyl)transferase] S-(2-methylpropanoyl)dihydrolipoyllysine; 2-Methyl-1-hydroxybutyl-ThPP; [Dihydrolipoyllysine-residue (2-methylpropanoyl)transferase] S-(2-methylbutanoyl)dihydrolipoyllysine; (S)-2-Methylbutanoyl-CoA; 3-Hydroxyisovalerate

The pathway described above: Valine, leucine and isoleucine degradation - Chondromyces crocatus
KEGG pathway ccro00280
Class: Metabolism > Amino acid metabolism

[Related pathways]
- Citrate cycle (TCA cycle); Pyrimidine metabolism; Valine, leucine and isoleucine biosynthesis; Propanoate metabolism; Terpenoid backbone biosynthesis
